Pathway: Oxidative phosphorylation - Vagococcus carniphilus
KEGG pathway vcp00190
Organism: Vagococcus carniphilus (Prokaryotes > Bacteria > Bacilli > Vagococcus)
Derived from the reference map by orthology, which does not show that the pathway is active here.
Class: Metabolism > Energy metabolism

Genes
  H9L18_00630: NAD(P)/FAD-dependent oxidoreductase [K03885; EC 1.6.5.9]
  atpB (H9L18_05155): F0F1 ATP synthase subunit A [K02108]
  atpE (H9L18_05160): ATP synthase F0 subunit C [K02110]
  atpF (H9L18_05165): F0F1 ATP synthase subunit B [K02109]
  H9L18_05170: F-type H+-transporting ATPase subunit delta [K02113]
  H9L18_05175: F0F1 ATP synthase subunit alpha [K02111; EC 7.1.2.2, 7.2.2.1]
  H9L18_05180: F-type H+-transporting ATPase subunit gamma [K02115]
  atpD (H9L18_05185): F0F1 ATP synthase subunit beta [K02112; EC 7.1.2.2, 7.2.2.1]
  H9L18_05190: F-type H+-transporting ATPase subunit epsilon [K02114]
  H9L18_08335: inorganic pyrophosphatase [K01507; EC 3.6.1.1]
  H9L18_08625: manganese-dependent inorganic pyrophosphatase [K15986; EC 3.6.1.1]
  H9L18_13165: NAD(P)/FAD-dependent oxidoreductase [K03885; EC 1.6.5.9]
  H9L18_14455: V/A-type H+/Na+-transporting ATPase subunit D [K02120]
  H9L18_14460: V/A-type H+/Na+-transporting ATPase subunit B [K02118]
  H9L18_14465: V-type ATP synthase subunit A [K02117; EC 7.1.2.2, 7.2.2.1]
  H9L18_14470: V/A-type H+/Na+-transporting ATPase subunit F [K02122]
  H9L18_14475: V/A-type H+/Na+-transporting ATPase subunit C [K02119]
  H9L18_14480: V/A-type H+/Na+-transporting ATPase subunit E [K02121]
  H9L18_14485: V/A-type H+/Na+-transporting ATPase subunit K [K02124]
  H9L18_14490: V/A-type H+/Na+-transporting ATPase subunit I [K02123]
  cydB (H9L18_14675): cytochrome d ubiquinol oxidase subunit II [K00426; EC 7.1.1.7]
  H9L18_14680: cytochrome ubiquinol oxidase subunit I [K00425; EC 7.1.1.7]

Compounds on the reference map, across all species
H2O; ATP; NAD+; NADH; Oxygen; ADP; Orthophosphate; Diphosphate; Succinate; H+; Fumarate; Triphosphate

Modules complete in this genome
  F-type ATPase, prokaryotes and chloroplasts (M00157)
